# Chromatin organisation > nucleosome remodeling > ISWI chromatin remodeling complexes > ISWI-CRA complex > component RINGLET/RLT

Organism: Elaeis guineensis
Source: MapMan bin assignment (PLAZA 5.0)

Genes assigned to this bin (4):
- p5.00_sc00254_p0032
- p5.00_sc00004_p0032
- p5.00_sc00001_p0514
- p5.00_sc00065_p0045

Identifier: 12.4.2.3.1
Parent bin: Chromatin organisation > nucleosome remodeling > ISWI chromatin remodeling complexes > ISWI-CRA complex
